Organism: Desulfosporosinus lacus DSM 15449. Proteins placed by automatic annotation (unreviewed entries).

Sub-pathway: sulfite from sulfate
Step 1 of 3: sulfate adenylyltransferase (EC 2.7.7.4). Genes: sat (SAMN02746098_03998, A0A1M6ANQ9)
  sulfate + ATP + H(+) = adenosine 5'-phosphosulfate + diphosphate [RHEA:18133]

Pathway: hydrogen sulfide biosynthesis (sulfur metabolism) in Desulfosporosinus lacus DSM 15449.
